Receptor: bdkrb1
Organism: Danio rerio

Ligands in cell-cell communication lists:
- kng1: listed by ConnectomeDB2025; inferred from the human pair; PMID 10422787, 34518695, 8063797, 9111052